Solute transport > carrier-mediated transport > CDF superfamily > CDF family
Selaginella moellendorffii, MapMan bin assignment (PLAZA 5.0)

Identifier: 24.2.9.2
Parent bin: Solute transport > carrier-mediated transport > CDF superfamily
Child terms with annotated genes: Solute transport > carrier-mediated transport > CDF superfamily > CDF family > iron/zinc cation transporter (Fe/Zn-CDF) (1); Solute transport > carrier-mediated transport > CDF superfamily > CDF family > manganese cation transporter (Mn-CDF) (3); Solute transport > carrier-mediated transport > CDF superfamily > CDF family > zinc cation transporter (Zn-CDF) (4); Solute transport > carrier-mediated transport > CDF superfamily > CDF family > metal cation transporter (1)

Solute transport > carrier-mediated transport > CDF superfamily > CDF family > iron/zinc cation transporter (Fe/Zn-CDF) (1):
- SMO145G0291

Solute transport > carrier-mediated transport > CDF superfamily > CDF family > manganese cation transporter (Mn-CDF) (3):
- SMO146G0117
- SMO137G0390
- SMO137G0280

Solute transport > carrier-mediated transport > CDF superfamily > CDF family > zinc cation transporter (Zn-CDF) (4):
- SMO270G0121
- SMO141G0163
- SMO367G0102
- SMO196G0199

Solute transport > carrier-mediated transport > CDF superfamily > CDF family > metal cation transporter (1):
SMO228G0169
